Pantothenate and CoA biosynthesis - Caldimicrobium thiodismutans
KEGG pathway cthi00770
Organism: Caldimicrobium thiodismutans (Prokaryotes > Bacteria > Thermodesulfobacteriota > Caldimicrobium)
The steps and any description are KEGG's general ones. This genome's genes are matched to them by orthology.
Class: Metabolism > Metabolism of cofactors and vitamins

[Coenzyme A biosynthesis, pantothenate => CoA (module M00120, complete in this genome)]
1) Pantothenate => D-4'-Phosphopantothenate. ATP + Pantothenate <=> ADP + D-4'-Phosphopantothenate (R03018, EC 2.7.1.33). Catalysed by type III pantothenate kinase: THC_1507.
2) D-4'-Phosphopantothenate => (R)-4'-Phosphopantothenoyl-L-cysteine. CTP + D-4'-Phosphopantothenate + L-Cysteine <=> CMP + Diphosphate + (R)-4'-Phosphopantothenoyl-L-cysteine (R04231, EC 6.3.2.5). Catalysed by phosphopantothenoylcysteine decarboxylase / phosphopantothenate---cysteine ligase: THC_1235.
3) (R)-4'-Phosphopantothenoyl-L-cysteine => Pantetheine 4'-phosphate. (R)-4'-Phosphopantothenoyl-L-cysteine <=> Pantetheine 4'-phosphate + CO2 (R03269, EC 4.1.1.36). Catalysed by phosphopantothenoylcysteine decarboxylase / phosphopantothenate---cysteine ligase: THC_1235.
4) Pantetheine 4'-phosphate <=> Dephospho-CoA. ATP + Pantetheine 4'-phosphate <=> Diphosphate + Dephospho-CoA (R03035, EC 2.7.7.3). Catalysed by pantetheine-phosphate adenylyltransferase: THC_0599.
5) Dephospho-CoA => CoA. ATP + Dephospho-CoA <=> ADP + CoA (R00130, EC 2.7.1.24). Catalysed by dephospho-CoA kinase: THC_1133.

[Pantothenate biosynthesis, valine/L-aspartate => pantothenate (module M00119, partly present)]
1) L-Valine <=> 3-Methyl-2-oxobutanoic acid. L-Valine + 2-Oxoglutarate <=> 3-Methyl-2-oxobutanoic acid + L-Glutamate (R01214, EC 2.6.1.42). Catalysed by branched-chain amino acid aminotransferase: THC_0839.
2) 3-Methyl-2-oxobutanoic acid => 2-Dehydropantoate. 5,10-Methylenetetrahydrofolate + 3-Methyl-2-oxobutanoic acid + H2O <=> Tetrahydrofolate + 2-Dehydropantoate (R01226, EC 2.1.2.11). Catalysed by 3-methyl-2-oxobutanoate hydroxymethyltransferase: THC_1523.
3) 2-Dehydropantoate <=> (R)-Pantoate. Reaction R02472. No gene is listed for this step.
4) New starting compound: L-Aspartate => beta-Alanine. L-Aspartate <=> beta-Alanine + CO2 (R00489, EC 4.1.1.11). Catalysed by aspartate 1-decarboxylase: THC_0929.
5) (R)-Pantoate + beta-Alanine => Pantothenate. ATP + (R)-Pantoate + beta-Alanine <=> AMP + Diphosphate + Pantothenate (R02473, EC 6.3.2.1). Catalysed by pantoate--beta-alanine ligase: THC_0930.

[Further reactions]
Pantetheine 4'-phosphate <=> Dephospho-CoA. Dephospho-CoA + H2O <=> Pantetheine 4'-phosphate + AMP (R03036, EC 3.6.1.9). Catalysed by nucleoside triphosphate diphosphatase: THC_0562.
CoA + Apo-[acyl-carrier protein] => Acyl-carrier protein + Adenosine 3',5'-bisphosphate. CoA + Apo-[acyl-carrier protein] <=> Adenosine 3',5'-bisphosphate + Acyl-carrier protein (R01625, EC 2.7.8.7). Catalysed by holo-[acyl-carrier protein] synthase: THC_0265.
Pyruvate => (S)-2-Acetolactate. (S)-2-Acetolactate + CO2 <=> 2 Pyruvate (R00226, EC 2.2.1.6). Catalysed by acetolactate synthase I/II/III large subunit: THC_0456; acetolactate synthase I/III small subunit: THC_0455.
(S)-2-Acetolactate => (R)-2,3-Dihydroxy-3-methylbutanoate. (R)-2,3-Dihydroxy-3-methylbutanoate + NADP+ <=> (S)-2-Acetolactate + NADPH + H+ (R04439, EC 1.1.1.86). Catalysed by ketol-acid reductoisomerase: THC_1243.
(R)-2,3-Dihydroxy-3-methylbutanoate => 3-Methyl-2-oxobutanoic acid. (R)-2,3-Dihydroxy-3-methylbutanoate <=> 3-Methyl-2-oxobutanoic acid + H2O (R04441, EC 4.2.1.9). Catalysed by dihydroxy-acid dehydratase: THC_0186.
Pantetheine => Pantetheine 4'-phosphate. ATP + Pantetheine <=> ADP + Pantetheine 4'-phosphate (R02971, EC 2.7.1.33). Catalysed by type III pantothenate kinase: THC_1507.
N-((R)-Pantothenoyl)-L-cysteine => (R)-4'-Phosphopantothenoyl-L-cysteine. ATP + N-((R)-Pantothenoyl)-L-cysteine <=> ADP + (R)-4'-Phosphopantothenoyl-L-cysteine (R04391, EC 2.7.1.33). Catalysed by type III pantothenate kinase: THC_1507.

[Modules complete in this genome]
Valine/isoleucine biosynthesis, pyruvate => valine / 2-oxobutanoate => isoleucine (M00019)
Coenzyme A biosynthesis, pantothenate => CoA (M00120)
